A KEGG organism pathway
Organism: Spiribacter sp. 2438 (Prokaryotes > Bacteria > other Gammaproteobacteria > Spiribacter)
Projected from a reference pathway through KEGG orthologs, so not all of it need apply to this organism.

Reactions:
Benzoyl phosphate => Benzoate. Benzoyl phosphate + H2O <=> Benzoate + Orthophosphate (R01421, EC 3.6.1.7). Catalysed by acylphosphatase: GJ672_02500.
Phenol => 4-Hydroxybenzoate. 4-Hydroxybenzoate <=> Phenol + CO2 (R01238, EC 4.1.1.61). Catalysed by flavin prenyltransferase: GJ672_08610.
Benzonitrile => Benzoate. Benzonitrile + 2 H2O <=> Benzoate + Ammonia (R05591, EC 3.5.5.1). Catalysed by nitrilase: GJ672_05785.

The pathway described above: Aminobenzoate degradation - Spiribacter sp. 2438
KEGG pathway spiz00627
Class: Metabolism > Xenobiotics biodegradation and metabolism
